Organism: Rattus norvegicus (translated from human by orthology)

Regulation collected from pathway and interaction resources:
- A6JNT8 regulates transcription of [this gene product] [PAZAR; PMID 19505939]
- Esr2 regulates transcription of [this gene product] [PAZAR; PMID 21235772]
- Binding partners, no direction known: Ca2 [HPRD, SPIKE; PMID 16169070, 17145710]; Mycbp [HPRD, SPIKE; PMID 16169070, 17145710]; Rasgrp2 [HPRD, SPIKE; PMID 16169070, 17145710]

Target: Disp3
Identifier: D3ZW02